D-glucarate degradation in Geodermatophilus poikilotrophus

Class: Carbohydrate acid metabolism. Proteins placed by automatic annotation (unreviewed entries).

Sub-pathway: 2,5-dioxopentanoate from D-glucarate
Step 2 of 2: 5-dehydro-4-deoxyglucarate dehydratase (EC 4.2.1.41). Genes: SAMN04488546_0491 (A0A1H9ZA29)
  5-dehydro-4-deoxy-D-glucarate + H(+) = 2,5-dioxopentanoate + CO2 + H2O [RHEA:24608]
